Organism: Digitaria exilis. Proteins placed by automatic annotation (unreviewed entries).

Sub-pathway: L-valine from pyruvate
Step 1 of 4: acetolactate synthase (EC 2.2.1.6). Genes: HU200_041874 (A0A835B6B9), HU200_043590 (A0A835EHA3)
  2 pyruvate + H(+) = (2S)-2-acetolactate + CO2 [RHEA:25249]
Step 2 of 4: ketol-acid reductoisomerase (NADP(+)) (EC 1.1.1.86); ketol-acid reductoisomerase [NAD(P)(+)] (EC 1.1.1.383). Genes: HU200_047353 (A0A835EA88), HU200_019232 (A0A835F2T6)
  (2R)-2,3-dihydroxy-3-methylbutanoate + NADP(+) = (2S)-2-acetolactate + NADPH + H(+) [RHEA:22068]
  (2R,3R)-2,3-dihydroxy-3-methylpentanoate + NADP(+) = (S)-2-ethyl-2-hydroxy-3-oxobutanoate + NADPH + H(+) [RHEA:13493]
Step 3 of 4: dihydroxy-acid dehydratase (EC 4.2.1.9). Genes: HU200_062147 (A0A835ABV9), HU200_011800 (A0A835FGN3)
  (2R,3R)-2,3-dihydroxy-3-methylpentanoate = (S)-3-methyl-2-oxopentanoate + H2O [RHEA:27694]
  (2R)-2,3-dihydroxy-3-methylbutanoate = 3-methyl-2-oxobutanoate + H2O [RHEA:24809]

Not placed at a step:
Other members. Genes: HU200_036739 (A0A835BFJ2), HU200_026420 (A0A835BYJ7), HU200_062293 (A0A835DXB3), HU200_039151 (A0A835EG76), HU200_029367 (A0A835EPG5), HU200_016686 (A0A835F7I6)

Pathway: L-valine biosynthesis (amino-acid biosynthesis) in Digitaria exilis.
